A KEGG organism pathway
Organism: Coprococcus eutactus (Prokaryotes > Bacteria > Clostridia > Coprococcus)
Derived from the reference map by orthology, which does not show that the pathway is active here.

Reactions
- UDP-N-acetyl-alpha-D-glucosamine => UDP-N-acetyl-3-(1-carboxyvinyl)-D-glucosamine. Phosphoenolpyruvate + UDP-N-acetyl-alpha-D-glucosamine <=> UDP-N-acetyl-3-(1-carboxyvinyl)-D-glucosamine + Orthophosphate (R00660, EC 2.5.1.7). Catalysed by UDP-N-acetylglucosamine 1-carboxyvinyltransferase: LK421_07515.
- UDP-N-acetyl-3-(1-carboxyvinyl)-D-glucosamine => UDP-N-acetylmuramate. UDP-N-acetylmuramate + NAD+ <=> UDP-N-acetyl-3-(1-carboxyvinyl)-D-glucosamine + NADH + H+ (R03191, EC 1.3.1.98). Catalysed by UDP-N-acetylmuramate dehydrogenase: murB (LK421_03245).
- UDP-N-acetylmuramate => UDP-N-acetylmuramoyl-L-alanine. ATP + UDP-N-acetylmuramate + L-Alanine <=> ADP + Orthophosphate + UDP-N-acetylmuramoyl-L-alanine (R03193, EC 6.3.2.8). Catalysed by UDP-N-acetylmuramate--alanine ligase: murC (LK421_06010).
- UDP-N-acetylmuramoyl-L-alanine => UDP-N-acetylmuramoyl-L-alanyl-D-glutamate. ATP + UDP-N-acetylmuramoyl-L-alanine + D-Glutamate <=> ADP + Orthophosphate + UDP-N-acetylmuramoyl-L-alanyl-D-glutamate (R02783, EC 6.3.2.9). Catalysed by UDP-N-acetylmuramoylalanine--D-glutamate ligase: murD (LK421_02295).
- UDP-N-acetylmuramoyl-L-alanyl-D-glutamate => UDP-N-acetylmuramoyl-L-alanyl-gamma-D-glutamyl-L-lysine. ATP + UDP-N-acetylmuramoyl-L-alanyl-D-glutamate + L-Lysine <=> ADP + Orthophosphate + UDP-N-acetylmuramoyl-L-alanyl-gamma-D-glutamyl-L-lysine (R02786, EC 6.3.2.7). Catalysed by UDP-N-acetylmuramoyl-L-alanyl-D-glutamate-L-lysine ligase: LK421_09800.
- UDP-N-acetylmuramoyl-L-alanyl-gamma-D-glutamyl-L-lysine + D-Alanyl-D-alanine => UDPMurNAc(oyl-L-Ala-D-gamma-Glu-L-Lys-D-Ala-D-Ala). ATP + UDP-N-acetylmuramoyl-L-alanyl-gamma-D-glutamyl-L-lysine + D-Alanyl-D-alanine <=> ADP + Orthophosphate + UDPMurNAc(oyl-L-Ala-D-gamma-Glu-L-Lys-D-Ala-D-Ala) (R04573, EC 6.3.2.10). Catalysed by UDP-N-acetylmuramoyl-tripeptide--D-alanyl-D-alanine ligase: LK421_11380.
- UDPMurNAc(oyl-L-Ala-D-gamma-Glu-L-Lys-D-Ala-D-Ala) + di-trans,poly-cis-Undecaprenyl phosphate => MurAc(oyl-L-Ala-D-gamma-Glu-L-Lys-D-Ala-D-Ala)-diphospho-undecaprenol. UDPMurNAc(oyl-L-Ala-D-gamma-Glu-L-Lys-D-Ala-D-Ala) + di-trans,poly-cis-Undecaprenyl phosphate <=> UMP + MurAc(oyl-L-Ala-D-gamma-Glu-L-Lys-D-Ala-D-Ala)-diphospho-undecaprenol (R05629, EC 2.7.8.13). Catalysed by phospho-N-acetylmuramoyl-pentapeptide-transferase: mraY (LK421_02300).
- MurAc(oyl-L-Ala-D-gamma-Glu-L-Lys-D-Ala-D-Ala)-diphospho-undecaprenol => Undecaprenyl-diphospho-N-acetylmuramoyl-(N-acetylglucosamine)-L-alanyl-gamma-D-glutamyl-L-lysyl-D-alanyl-D-alanine. MurAc(oyl-L-Ala-D-gamma-Glu-L-Lys-D-Ala-D-Ala)-diphospho-undecaprenol + UDP-N-acetyl-alpha-D-glucosamine <=> Undecaprenyl-diphospho-N-acetylmuramoyl-(N-acetylglucosamine)-L-alanyl-gamma-D-glutamyl-L-lysyl-D-alanyl-D-alanine + UDP (R05662, EC 2.4.1.227). Catalysed by UDP-N-acetylglucosamine--N-acetylmuramyl-(pentapeptide) pyrophosphoryl-undecaprenol N-acetylglucosamine transferase: LK421_06350.
- Undecaprenyl-diphospho-N-acetylmuramoyl-(N-acetylglucosamine)-L-alanyl-gamma-D-glutamyl-L-lysyl-D-alanyl-D-alanine => Undecaprenyl-diphospho-N-acetylmuramoyl-(N-acetylglucosamine)-L-alanyl-D-isoglutaminyl-L-lysyl-D-alanyl-D-alanine. ATP + Undecaprenyl-diphospho-N-acetylmuramoyl-(N-acetylglucosamine)-L-alanyl-gamma-D-glutamyl-L-lysyl-D-alanyl-D-alanine + Ammonia <=> ADP + Orthophosphate + Undecaprenyl-diphospho-N-acetylmuramoyl-(N-acetylglucosamine)-L-alanyl-D-isoglutaminyl-L-lysyl-D-alanyl-D-alanine (R05030, EC 6.3.5.13). Catalysed by lipid II isoglutaminyl synthase (glutamine-hydrolysing): LK421_08860; lipid II isoglutaminyl synthase (glutamine-hydrolysing): LK421_08855.
- UDP-N-acetylmuramoyl-L-alanyl-D-glutamate => UDP-N-acetylmuramoyl-L-alanyl-gamma-D-glutamyl-meso-2,6-diaminopimelate. ATP + UDP-N-acetylmuramoyl-L-alanyl-D-glutamate + meso-2,6-Diaminoheptanedioate <=> ADP + Orthophosphate + UDP-N-acetylmuramoyl-L-alanyl-gamma-D-glutamyl-meso-2,6-diaminopimelate (R02788, EC 6.3.2.13). Catalysed by UDP-N-acetylmuramoyl-L-alanyl-D-glutamate--2,6-diaminopimelate ligase: LK421_01220.
- UDP-N-acetylmuramoyl-L-alanyl-gamma-D-glutamyl-meso-2,6-diaminopimelate + D-Alanyl-D-alanine => UDP-N-acetylmuramoyl-L-alanyl-D-glutamyl-6-carboxy-L-lysyl-D-alanyl-D-alanine. ATP + UDP-N-acetylmuramoyl-L-alanyl-gamma-D-glutamyl-meso-2,6-diaminopimelate + D-Alanyl-D-alanine <=> ADP + Orthophosphate + UDP-N-acetylmuramoyl-L-alanyl-D-glutamyl-6-carboxy-L-lysyl-D-alanyl-D-alanine (R04617, EC 6.3.2.10). Catalysed by UDP-N-acetylmuramoyl-tripeptide--D-alanyl-D-alanine ligase: LK421_11380.
- UDP-N-acetylmuramoyl-L-alanyl-D-glutamyl-6-carboxy-L-lysyl-D-alanyl-D-alanine + di-trans,poly-cis-Undecaprenyl phosphate => Undecaprenyl-diphospho-N-acetylmuramoyl-L-alanyl-D-glutamyl-meso-2,6-diaminopimeloyl-D-alanyl-D-alanine. UDP-N-acetylmuramoyl-L-alanyl-D-glutamyl-6-carboxy-L-lysyl-D-alanyl-D-alanine + di-trans,poly-cis-Undecaprenyl phosphate <=> UMP + Undecaprenyl-diphospho-N-acetylmuramoyl-L-alanyl-D-glutamyl-meso-2,6-diaminopimeloyl-D-alanyl-D-alanine (R05630, EC 2.7.8.13). Catalysed by phospho-N-acetylmuramoyl-pentapeptide-transferase: mraY.
- Undecaprenyl-diphospho-N-acetylmuramoyl-L-alanyl-D-glutamyl-meso-2,6-diaminopimeloyl-D-alanyl-D-alanine => Undecaprenyl-diphospho-N-acetylmuramoyl-(N-acetylglucosamine)-L-alanyl-D-glutamyl-meso-2,6-diaminopimeloyl-D-alanyl-D-alanine. Undecaprenyl-diphospho-N-acetylmuramoyl-L-alanyl-D-glutamyl-meso-2,6-diaminopimeloyl-D-alanyl-D-alanine + UDP-N-acetyl-alpha-D-glucosamine <=> Undecaprenyl-diphospho-N-acetylmuramoyl-(N-acetylglucosamine)-L-alanyl-D-glutamyl-meso-2,6-diaminopimeloyl-D-alanyl-D-alanine + UDP (R05032, EC 2.4.1.227). Catalysed by UDP-N-acetylglucosamine--N-acetylmuramyl-(pentapeptide) pyrophosphoryl-undecaprenol N-acetylglucosamine transferase: LK421_06350.
- UDP-N-acetyl-3-(1-carboxyvinyl)-D-glucosamine => UDP-N-acetylmuramate. UDP-N-acetylmuramate + NADP+ <=> UDP-N-acetyl-3-(1-carboxyvinyl)-D-glucosamine + NADPH + H+ (R03192, EC 1.3.1.98). Catalysed by UDP-N-acetylmuramate dehydrogenase: murB.
- D-Alanine <=> D-Alanyl-D-alanine. ATP + 2 D-Alanine <=> ADP + Orthophosphate + D-Alanyl-D-alanine (R01150, EC 6.3.2.4). Catalysed by D-alanine-D-alanine ligase: LK421_06440.
- trans,trans-Farnesyl diphosphate => di-trans,poly-cis-Undecaprenyl diphosphate. trans,trans-Farnesyl diphosphate + 8 Isopentenyl diphosphate <=> di-trans,poly-cis-Undecaprenyl diphosphate + 8 Diphosphate (R06447, EC 2.5.1.31). Catalysed by undecaprenyl diphosphate synthase: LK421_01125.
- di-trans,poly-cis-Undecaprenyl diphosphate => di-trans,poly-cis-Undecaprenyl phosphate. di-trans,poly-cis-Undecaprenyl diphosphate + H2O <=> di-trans,poly-cis-Undecaprenyl phosphate + Orthophosphate (R05627, EC 3.6.1.27). Catalysed by undecaprenyl-diphosphatase: LK421_03720.

Other genes on the map
- LK421_02160: PBP1A family penicillin-binding protein [K05366; EC 2.4.99.28, 3.4.16.4]
- LK421_00665: FtsW/RodA/SpoVE family cell cycle protein [K03588; EC 2.4.99.28]
- LK421_02290: putative lipid II flippase FtsW [K03588; EC 2.4.99.28]
- LK421_06725: FtsW/RodA/SpoVE family cell cycle protein [K03588; EC 2.4.99.28]
- LK421_00385: FtsW/RodA/SpoVE family cell cycle protein [K05837; EC 2.4.99.28]
- LK421_00405: hypothetical protein [K05515; EC 3.4.16.4]
- LK421_02305: peptidoglycan glycosyltransferase [K08384]
- LK421_02310: penicillin-binding protein 2 [K08384]
- LK421_00660: penicillin-binding protein 2 [K05364]
- LK421_00035: D-alanyl-D-alanine carboxypeptidase [K07258; EC 3.4.16.4]
- LK421_00115: D-alanyl-D-alanine carboxypeptidase [K07258; EC 3.4.16.4]
- LK421_00375: serine hydrolase [K07258; EC 3.4.16.4]
- LK421_09155: peptidase S11 [K07258; EC 3.4.16.4]

The pathway described above: Peptidoglycan biosynthesis - Coprococcus eutactus
KEGG pathway cev00550
Class: Metabolism > Glycan biosynthesis and metabolism
